Organism: Ewingella americana. Proteins placed by automatic annotation (unreviewed entries).

Sub-pathway: (R,R)-butane-2,3-diol from pyruvate
Step 2 of 3: acetolactate decarboxylase (EC 4.1.1.5). Genes: budA (EAH77_11080, A0A502GM83)
  (2S)-2-acetolactate + H(+) = (R)-acetoin + CO2 [RHEA:21580]

Pathway: (R,R)-butane-2,3-diol biosynthesis (polyol metabolism) in Ewingella americana.
